16bestgem Undaria pinnatifida: phospholipases
Organism: Undaria pinnatifida
4 reactions and 25 genes.

- a 1-phosphatidyl-1D-myo-inositol 4,5-bisphosphate + H2O -> a 1,2-diacyl-sn-glycerol + D-myo-inositol (1,4,5)-trisphosphate + H+ in the cytosol. 1-phosphatidyl-1D-myo-inositol-4,5-bisphosphate inositoltrisphosphohydrolase, encoded by (UNPIN0119CG0220) or (UNPIN0327CG0050) or (UNPIN0202CG0070) or (UNPIN0202CG0070 and UNPIN0202CG0080) or (UNPIN0202CG0080).
- a phosphatidylcholine + H2O -> a phosphatidate + choline + H+ in the cytosol. N-acylphosphatidylethanolamine-specific phospholipase D, encoded by UNPIN0005CG0570.
- a phosphatidylcholine + H2O -> a 2-lysophosphatidylcholine + a fatty acid + H+ in the cytosol. phospholipase A2, encoded by (UNPIN0227CG0050 and UNPIN0803CG0070 and UNPIN1215CG0010 and UNPIN1855CG0010) or (UNPIN0494CG0010) or (UNPIN0073CG0410) or (UNPIN0095CG0320) or (UNPIN0004CG0790) or (UNPIN0269CG0020) or (UNPIN0455CG0130) or (UNPIN0803CG0070 and UNPIN1215CG0010) or (UNPIN2082CG0010 and UNPIN0331CG0120 and UNPIN1266CG0040) or (UNPIN0333CG0060) or (UNPIN0227CG0050 and UNPIN1855CG0010) or (UNPIN1348CG0030 and UNPIN3311CG0020 and UNPIN2364CG0020) or (UNPIN0021CG0120).
- a phosphatidylcholine + H2O -> a 1,2-diacyl-sn-glycerol + phosphocholine + H+ in the cytosol. phospholipase C, encoded by (UNPIN0202CG0070 and UNPIN0202CG0080) or (UNPIN0729CG0040) or (UNPIN0365CG0030) or (UNPIN0202CG0070) or (UNPIN0202CG0080).